Organism: Puccinia striiformis. Proteins placed by automatic annotation (unreviewed entries).

Sub-pathway: L-serine from 3-phospho-D-glycerate
Step 2 of 3: phosphoserine transaminase (EC 2.6.1.52). Genes: PSHT_11091 (A0A2S4V5D9), PSTT_05936 (A0A2S4VMA9)
  O-phospho-L-serine + 2-oxoglutarate = 3-phosphooxypyruvate + L-glutamate [RHEA:14329]
  4-(phosphooxy)-L-threonine + 2-oxoglutarate = (R)-3-hydroxy-2-oxo-4-phosphooxybutanoate + L-glutamate [RHEA:16573]

Pathway: L-serine biosynthesis (amino-acid biosynthesis) in Puccinia striiformis.
